CTP biosynthesis via de novo pathway in Rhodocytophaga rosea

Class: Pyrimidine metabolism. Proteins placed by automatic annotation (unreviewed entries).

Sub-pathway: UDP from UMP (UMPK route)
Step 1 of 1: UMP kinase (EC 2.7.4.22). Genes: pyrH (GXP67_23060, A0A6C0GMM3)
  UMP + ATP = UDP + ADP [RHEA:24400]
